A KEGG organism pathway
Organism: Hahella chejuensis (Prokaryotes > Bacteria > other Gammaproteobacteria > Hahella)
Projected from a reference pathway through KEGG orthologs, so not all of it need apply to this organism.

Reaction sequence 1 (genes listed for only part of it)
1. D-Glyceraldehyde 3-phosphate + Pyruvate <=> 1-Deoxy-D-xylulose 5-phosphate. Pyruvate + D-Glyceraldehyde 3-phosphate <=> 1-Deoxy-D-xylulose 5-phosphate + CO2 (R05636, EC 2.2.1.7). Catalysed by 1-deoxy-D-xylulose-5-phosphate synthase: dxs (HCH_05866).
2. 1-Deoxy-D-xylulose 5-phosphate => 2-C-Methyl-D-erythritol 4-phosphate. 2-C-Methyl-D-erythritol 4-phosphate + NADP+ <=> 1-Deoxy-D-xylulose 5-phosphate + NADPH + H+ (R05688, EC 1.1.1.267). Catalysed by 1-deoxy-D-xylulose-5-phosphate reductoisomerase: dxr (HCH_05246).
3. 2-C-Methyl-D-erythritol 4-phosphate => 4-(Cytidine 5'-diphospho)-2-C-methyl-D-erythritol. 2-C-Methyl-D-erythritol 4-phosphate + CTP <=> 4-(Cytidine 5'-diphospho)-2-C-methyl-D-erythritol + Diphosphate (R05633, EC 2.7.7.60). Catalysed by 2-C-methyl-D-erythritol 4-phosphate cytidylyltransferase: ispD (HCH_01869).
4. 4-(Cytidine 5'-diphospho)-2-C-methyl-D-erythritol => 2-Phospho-4-(cytidine 5'-diphospho)-2-C-methyl-D-erythritol. 4-(Cytidine 5'-diphospho)-2-C-methyl-D-erythritol + ATP <=> 2-Phospho-4-(cytidine 5'-diphospho)-2-C-methyl-D-erythritol + ADP (R05634, EC 2.7.1.148). Catalysed by 4-diphosphocytidyl-2-C-methyl-D-erythritol kinase: ispE (HCH_01727).
5. 2-Phospho-4-(cytidine 5'-diphospho)-2-C-methyl-D-erythritol => 2-C-Methyl-D-erythritol 2,4-cyclodiphosphate. 2-Phospho-4-(cytidine 5'-diphospho)-2-C-methyl-D-erythritol <=> 2-C-Methyl-D-erythritol 2,4-cyclodiphosphate + CMP (R05637, EC 4.6.1.12). Catalysed by 2-C-methyl-D-erythritol 2,4-cyclodiphosphate synthase: ispF (HCH_01870).
6. 2-C-Methyl-D-erythritol 2,4-cyclodiphosphate => 1-Hydroxy-2-methyl-2-butenyl 4-diphosphate. 2-C-Methyl-D-erythritol 2,4-cyclodiphosphate + 2 Reduced ferredoxin <=> 1-Hydroxy-2-methyl-2-butenyl 4-diphosphate + H2O + 2 Oxidized ferredoxin (R08689, EC 1.17.7.1). Catalysed by (E)-4-hydroxy-3-methylbut-2-enyl-diphosphate synthase: ispG (HCH_04456). Alternatively: 1-Hydroxy-2-methyl-2-butenyl 4-diphosphate + H2O + Oxidized flavodoxin <=> 2-C-Methyl-D-erythritol 2,4-cyclodiphosphate + Reduced flavodoxin (R10859, EC 1.17.7.3). Catalysed by (E)-4-hydroxy-3-methylbut-2-enyl-diphosphate synthase: ispG.
7. 1-Hydroxy-2-methyl-2-butenyl 4-diphosphate => Isopentenyl diphosphate. 1-Hydroxy-2-methyl-2-butenyl 4-diphosphate + 2 Reduced ferredoxin + 2 H+ <=> Isopentenyl diphosphate + 2 Oxidized ferredoxin + H2O (R05884, EC 1.17.7.4). Catalysed by 4-hydroxy-3-methylbut-2-en-1-yl diphosphate reductase: ispH (HCH_05930).
8. Isopentenyl diphosphate <=> Dimethylallyl diphosphate. Reaction R01123. No gene is listed for this step.

Reaction sequence 2
1. Dimethylallyl diphosphate + Isopentenyl diphosphate => Geranyl diphosphate. Dimethylallyl diphosphate + Isopentenyl diphosphate <=> Diphosphate + Geranyl diphosphate (R01658, EC 2.5.1.1). Catalysed by geranylgeranyl diphosphate synthase, type II: ispA (HCH_05865).
2. Geranyl diphosphate + Isopentenyl diphosphate => trans,trans-Farnesyl diphosphate. Geranyl diphosphate + Isopentenyl diphosphate <=> Diphosphate + trans,trans-Farnesyl diphosphate (R02003, EC 2.5.1.10). Catalysed by geranylgeranyl diphosphate synthase, type II: ispA.
3. trans,trans-Farnesyl diphosphate + Isopentenyl diphosphate => Geranylgeranyl diphosphate. trans,trans-Farnesyl diphosphate + Isopentenyl diphosphate <=> Diphosphate + Geranylgeranyl diphosphate (R02061, EC 2.5.1.29). Catalysed by geranylgeranyl diphosphate synthase, type II: ispA.

Further reactions
- Acetyl-CoA <=> Acetoacetyl-CoA. 2 Acetyl-CoA <=> CoA + Acetoacetyl-CoA (R00238, EC 2.3.1.9). Catalysed by acetyl-CoA C-acetyltransferase: HCH_01365, HCH_05299, HCH_02186, HCH_03408.
- trans-Anhydromevalonate 5-phosphate => Isopentenyl phosphate. trans-Anhydromevalonate 5-phosphate <=> Isopentenyl phosphate + CO2 (R12895, EC 4.1.1.126). Catalysed by flavin prenyltransferase: HCH_05796.
- 1-Hydroxy-2-methyl-2-butenyl 4-diphosphate => Dimethylallyl diphosphate. Dimethylallyl diphosphate + 2 Oxidized ferredoxin + H2O <=> 1-Hydroxy-2-methyl-2-butenyl 4-diphosphate + 2 Reduced ferredoxin + 2 H+ (R08210, EC 1.17.7.4). Catalysed by 4-hydroxy-3-methylbut-2-en-1-yl diphosphate reductase: ispH.
- trans,trans-Farnesyl diphosphate => di-trans,poly-cis-Undecaprenyl diphosphate. trans,trans-Farnesyl diphosphate + 8 Isopentenyl diphosphate <=> di-trans,poly-cis-Undecaprenyl diphosphate + 8 Diphosphate (R06447, EC 2.5.1.31). Catalysed by undecaprenyl diphosphate synthase: uppS (HCH_05248).
- trans,trans-Farnesyl diphosphate => all-trans-Octaprenyl diphosphate. trans,trans-Farnesyl diphosphate + 5 Isopentenyl diphosphate <=> all-trans-Octaprenyl diphosphate + 5 Diphosphate (R09248, EC 2.5.1.90). Catalysed by octaprenyl-diphosphate synthase: HCH_05943.

Compounds on the reference map, across all species
Pyruvate; Acetyl-CoA; D-Glyceraldehyde 3-phosphate; Isopentenyl diphosphate; Dimethylallyl diphosphate; Acetoacetyl-CoA; Geranyl diphosphate; Geranylgeranyl diphosphate; (S)-3-Hydroxy-3-methylglutaryl-CoA; (R)-Mevalonate; trans,trans-Farnesyl diphosphate; (R)-5-Phosphomevalonate; (2E,6E)-Farnesol; (R)-5-Diphosphomevalonate; all-trans-Hexaprenyl diphosphate; cis-1,4-Polyisoprene; 2-trans,6-trans-Farnesal; all-trans-Nonaprenyl diphosphate; all-trans-Octaprenyl diphosphate; all-trans-Heptaprenyl diphosphate; Protein C-terminal S-farnesyl-L-cysteine; di-trans,poly-cis-Undecaprenyl diphosphate; Protein C-terminal S-farnesyl-L-cysteine methyl ester; Phytyl diphosphate; ditrans,polycis-Polyprenyl diphosphate; Polyprenol; 2-C-Methyl-D-erythritol 4-phosphate; 4-(Cytidine 5'-diphospho)-2-C-methyl-D-erythritol; 2-Phospho-4-(cytidine 5'-diphospho)-2-C-methyl-D-erythritol; 1-Deoxy-D-xylulose 5-phosphate; 2-C-Methyl-D-erythritol 2,4-cyclodiphosphate; 1-Hydroxy-2-methyl-2-butenyl 4-diphosphate; Isoprene; 2-cis,6-trans-Farnesyl diphosphate; all-trans-Decaprenyl diphosphate; trans,octacis-Decaprenyl diphosphate; Farnesylcysteine; 2-cis,6-cis-Farnesyl diphosphate; tritrans,heptacis-Undecaprenyl diphosphate; trans,polycis-Polyprenyl diphosphate; S-Farnesyl protein; trans,trans-Farnesyl phosphate; Isopentenyl phosphate; (R)-Mevalonate 3-phosphate; (R)-Mevalonate 3,5-bisphosphate; trans-Anhydromevalonate 5-phosphate

The pathway described above: Terpenoid backbone biosynthesis - Hahella chejuensis
KEGG pathway hch00900
Class: Metabolism > Metabolism of terpenoids and polyketides

Terpenoids, also known as isoprenoids, are a large class of natural products consisting of isoprene (C5) units. There are two biosynthetic pathways, the mevalonate pathway and the non-mevalonate pathway or the MEP/DOXP pathway, for the terpenoid building blocks: isopentenyl diphosphate (IPP) and dimethylallyl diphosphate (DMAPP). The action of prenyltransferases then generates higher-order building blocks: geranyl diphosphate (GPP), farsenyl diphosphate (FPP), and geranylgeranyl diphosphate (GGPP), which are the precursors of monoterpenoids (C10), sesquiterpenoids (C15), and diterpenoids (C20), respectively. Condensation of these building blocks gives rise to the precursors of sterols (C30) and carotenoids (C40). The MEP/DOXP pathway is absent in higher animals and fungi, but in green plants the MEP/DOXP and mevalonate pathways co-exist in separate cellular compartments. The MEP/DOXP pathway, operating in the plastids, is responsible for the formation of essential oil monoterpenes and linalyl acetate, some sesquiterpenes, diterpenes, and carotenoids and phytol. The mevalonate pathway, operating in the cytosol, gives rise to triterpenes, sterols, and most sesquiterpenes.

Related pathways
- Glycolysis / Gluconeogenesis; Ubiquinone and other terpenoid-quinone biosynthesis; Cysteine and methionine metabolism
